# Lipoic acid metabolism - Elizabethkingia ursingii
KEGG pathway ego00785
Organism: Elizabethkingia ursingii (Prokaryotes > Bacteria > Bacteroidota > Elizabethkingia)
The steps and any description are KEGG's general ones. This genome's genes are matched to them by orthology.
Class: Metabolism > Metabolism of cofactors and vitamins

## Pyruvate oxidation, pyruvate => acetyl-CoA (module M00307, complete in this genome)
1) Pyruvate + Thiamin diphosphate => 2-(alpha-Hydroxyethyl)thiamine diphosphate. Pyruvate + Thiamin diphosphate <=> 2-(alpha-Hydroxyethyl)thiamine diphosphate + CO2 (R00014, EC 1.2.4.1). Catalysed by pyruvate dehydrogenase E1 component subunit alpha: BBD34_18245; pyruvate dehydrogenase E1 component subunit beta: BBD34_11615.
2) 2-(alpha-Hydroxyethyl)thiamine diphosphate + Enzyme N6-(lipoyl)lysine <=> [Dihydrolipoyllysine-residue acetyltransferase] S-acetyldihydrolipoyllysine + Thiamin diphosphate (R03270, EC 1.2.4.1). Catalysed by pyruvate dehydrogenase E1 component subunit alpha: BBD34_18245; pyruvate dehydrogenase E1 component subunit beta: BBD34_11615.
3) [Dihydrolipoyllysine-residue acetyltransferase] S-acetyldihydrolipoyllysine => Acetyl-CoA + Enzyme N6-(dihydrolipoyl)lysine. Acetyl-CoA + Enzyme N6-(dihydrolipoyl)lysine <=> CoA + [Dihydrolipoyllysine-residue acetyltransferase] S-acetyldihydrolipoyllysine (R02569, EC 2.3.1.12). Catalysed by pyruvate dehydrogenase E2 component (dihydrolipoyllysine-residue acetyltransferase): BBD34_18250.
Alternative to steps 1-3: Pyruvate => Acetyl-CoA. Pyruvate + CoA + NAD+ <=> Acetyl-CoA + CO2 + NADH + H+ (R00209, EC 1.2.1.104). Catalysed by pyruvate dehydrogenase E1 component subunit alpha: BBD34_18245; pyruvate dehydrogenase E1 component subunit beta: BBD34_11615; dihydrolipoyl dehydrogenase: BBD34_01120, BBD34_01790; pyruvate dehydrogenase E2 component (dihydrolipoyllysine-residue acetyltransferase): BBD34_18250.
4) Enzyme N6-(dihydrolipoyl)lysine <=> Enzyme N6-(lipoyl)lysine. Enzyme N6-(dihydrolipoyl)lysine + NAD+ <=> Enzyme N6-(lipoyl)lysine + NADH + H+ (R07618, EC 1.8.1.4). Catalysed by dihydrolipoyl dehydrogenase: BBD34_01120, BBD34_01790.

## Lipoic acid biosynthesis, plants and bacteria, octanoyl-ACP => dihydrolipoyl-E2/H (module M00881, complete in this genome)
1) Octanoyl-[acp] => [Lipoyl-carrier protein E2]-N6-octanoyl-L-lysine. Octanoyl-[acp] + Lipoyl-carrier protein E2 <=> [Lipoyl-carrier protein E2]-N6-octanoyl-L-lysine + Acyl-carrier protein (R12427, EC 2.3.1.181). Catalysed by lipoyl(octanoyl) transferase: BBD34_01405.
2) [Lipoyl-carrier protein E2]-N6-octanoyl-L-lysine => Enzyme N6-(dihydrolipoyl)lysine. [Lipoyl-carrier protein E2]-N6-octanoyl-L-lysine + [Fe-S] cluster scaffold protein carrying a [4Fe-4S]2+ cluster + 2 S-Adenosyl-L-methionine + 2 Reduced [2Fe-2S] ferredoxin + 8 H+ <=> Enzyme N6-(dihydrolipoyl)lysine + [Fe-S] cluster scaffold protein + 2 Hydrogen sulfide + 4 Fe2+ + 2 L-Methionine + 2 5'-Deoxyadenosine + 2 Oxidized [2Fe-2S] ferredoxin (R12423, EC 2.8.1.8). Catalysed by lipoyl synthase: BBD34_15600.
3) From the substrate of step 1: Octanoyl-[acp] => [Glycine cleavage system H]-N6-octanoyl-L-lysine. Octanoyl-[acp] + Glycine cleavage system H <=> [Glycine cleavage system H]-N6-octanoyl-L-lysine + Acyl-carrier protein (R12428, EC 2.3.1.181). Catalysed by lipoyl(octanoyl) transferase: BBD34_01405.
4) [Glycine cleavage system H]-N6-octanoyl-L-lysine => Dihydrolipoylprotein. [Glycine cleavage system H]-N6-octanoyl-L-lysine + [Fe-S] cluster scaffold protein carrying a [4Fe-4S]2+ cluster + 2 S-Adenosyl-L-methionine + 2 Reduced [2Fe-2S] ferredoxin + 8 H+ <=> Dihydrolipoylprotein + [Fe-S] cluster scaffold protein + 2 Hydrogen sulfide + 4 Fe2+ + 2 L-Methionine + 2 5'-Deoxyadenosine + 2 Oxidized [2Fe-2S] ferredoxin (R12424, EC 2.8.1.8). Catalysed by lipoyl synthase: BBD34_15600.

## Glycine cleavage system (module M00621, complete in this genome)
1) Glycine + Lipoylprotein <=> [Protein]-S8-aminomethyldihydrolipoyllysine + CO2 (R03425, EC 1.4.4.2). Catalysed by glycine cleavage system P protein (glycine dehydrogenase): BBD34_02065.
2) [Protein]-S8-aminomethyldihydrolipoyllysine + Tetrahydrofolate <=> Dihydrolipoylprotein + 5,10-Methylenetetrahydrofolate + Ammonia (R04125, EC 2.1.2.10). Catalysed by glycine cleavage system T protein (aminomethyltransferase): BBD34_18515.
3) Dihydrolipoylprotein <=> Lipoylprotein. Dihydrolipoylprotein + NAD+ <=> Lipoylprotein + NADH + H+ (R03815, EC 1.8.1.4). Catalysed by dihydrolipoyl dehydrogenase: BBD34_01120, BBD34_01790.
4) From the substrate of step 2: Glycine + Tetrahydrofolate => Ammonia + 5,10-Methylenetetrahydrofolate. Glycine + Tetrahydrofolate + NAD+ <=> 5,10-Methylenetetrahydrofolate + Ammonia + CO2 + NADH + H+ (R01221, EC 1.4.1.27). Catalysed by glycine cleavage system P protein (glycine dehydrogenase): BBD34_02065; dihydrolipoyl dehydrogenase: BBD34_01120, BBD34_01790; glycine cleavage system T protein (aminomethyltransferase): BBD34_18515; glycine cleavage system H protein: BBD34_06515.

## Further reactions
2-Oxoglutarate + Thiamin diphosphate => 3-Carboxy-1-hydroxypropyl-ThPP. 2-Oxoglutarate + Thiamin diphosphate <=> 3-Carboxy-1-hydroxypropyl-ThPP + CO2 (R00621, EC 1.2.4.2). Catalysed by 2-oxoglutarate dehydrogenase E1 component: BBD34_18005.
3-Carboxy-1-hydroxypropyl-ThPP + Enzyme N6-(lipoyl)lysine <=> [Dihydrolipoyllysine-residue succinyltransferase] S-succinyldihydrolipoyllysine + Thiamin diphosphate (R03316, EC 1.2.4.2). Catalysed by 2-oxoglutarate dehydrogenase E1 component: BBD34_18005.
Links Thiamin diphosphate + 3-Methyl-2-oxobutanoic acid and 2-Methyl-1-hydroxypropyl-ThPP. 3-Methyl-2-oxobutanoic acid + Thiamin diphosphate <=> 2-Methyl-1-hydroxypropyl-ThPP + CO2 (R07599, EC 1.2.4.4). Catalysed by 2-oxoisovalerate dehydrogenase E1 component: BBD34_02860.
Links 2-Methyl-1-hydroxypropyl-ThPP + Enzyme N6-(lipoyl)lysine and Thiamin diphosphate + [Dihydrolipoyllysine-residue (2-methylpropanoyl)transferase] S-(2-methylpropanoyl)dihydrolipoyllysine. 2-Methyl-1-hydroxypropyl-ThPP + Enzyme N6-(lipoyl)lysine <=> [Dihydrolipoyllysine-residue (2-methylpropanoyl)transferase] S-(2-methylpropanoyl)dihydrolipoyllysine + Thiamin diphosphate (R07600, EC 1.2.4.4). Catalysed by 2-oxoisovalerate dehydrogenase E1 component: BBD34_02860.
Links Thiamin diphosphate + 4-Methyl-2-oxopentanoate and 3-Methyl-1-hydroxybutyl-ThPP. 4-Methyl-2-oxopentanoate + Thiamin diphosphate <=> 3-Methyl-1-hydroxybutyl-ThPP + CO2 (R07601, EC 1.2.4.4). Catalysed by 2-oxoisovalerate dehydrogenase E1 component: BBD34_02860.
Links 3-Methyl-1-hydroxybutyl-ThPP + Enzyme N6-(lipoyl)lysine and Thiamin diphosphate + [Dihydrolipoyllysine-residue (2-methylpropanoyl)transferase] S-(3-methylbutanoyl)dihydrolipoyllysine. 3-Methyl-1-hydroxybutyl-ThPP + Enzyme N6-(lipoyl)lysine <=> [Dihydrolipoyllysine-residue (2-methylpropanoyl)transferase] S-(3-methylbutanoyl)dihydrolipoyllysine + Thiamin diphosphate (R07602, EC 1.2.4.4). Catalysed by 2-oxoisovalerate dehydrogenase E1 component: BBD34_02860.
Links Thiamin diphosphate + (S)-3-Methyl-2-oxopentanoic acid and 2-Methyl-1-hydroxybutyl-ThPP. (S)-3-Methyl-2-oxopentanoic acid + Thiamin diphosphate <=> 2-Methyl-1-hydroxybutyl-ThPP + CO2 (R07603, EC 1.2.4.4). Catalysed by 2-oxoisovalerate dehydrogenase E1 component: BBD34_02860.
Links 2-Methyl-1-hydroxybutyl-ThPP + Enzyme N6-(lipoyl)lysine and Thiamin diphosphate + [Dihydrolipoyllysine-residue (2-methylpropanoyl)transferase] S-(2-methylbutanoyl)dihydrolipoyllysine. 2-Methyl-1-hydroxybutyl-ThPP + Enzyme N6-(lipoyl)lysine <=> [Dihydrolipoyllysine-residue (2-methylpropanoyl)transferase] S-(2-methylbutanoyl)dihydrolipoyllysine + Thiamin diphosphate (R07604, EC 1.2.4.4). Catalysed by 2-oxoisovalerate dehydrogenase E1 component: BBD34_02860.
[Dihydrolipoyllysine-residue succinyltransferase] S-glutaryldihydrolipoyllysine => Enzyme N6-(dihydrolipoyl)lysine + Glutaryl-CoA. Glutaryl-CoA + Enzyme N6-(dihydrolipoyl)lysine <=> CoA + [Dihydrolipoyllysine-residue succinyltransferase] S-glutaryldihydrolipoyllysine (R02571, EC 2.3.1.61). Catalysed by 2-oxoglutarate dehydrogenase E2 component (dihydrolipoamide succinyltransferase): BBD34_01410, BBD34_18010.
[Dihydrolipoyllysine-residue succinyltransferase] S-succinyldihydrolipoyllysine => Succinyl-CoA + Enzyme N6-(dihydrolipoyl)lysine. Succinyl-CoA + Enzyme N6-(dihydrolipoyl)lysine <=> CoA + [Dihydrolipoyllysine-residue succinyltransferase] S-succinyldihydrolipoyllysine (R02570, EC 2.3.1.61). Catalysed by 2-oxoglutarate dehydrogenase E2 component (dihydrolipoamide succinyltransferase): BBD34_01410, BBD34_18010.

## Modules complete in this genome
Glycine cleavage system (M00621)
Pyruvate oxidation, pyruvate => acetyl-CoA (M00307)
Lipoic acid biosynthesis, plants and bacteria, octanoyl-ACP => dihydrolipoyl-E2/H (M00881)
